Organism: Oryza sativa japonica
Source: OryzaCyc PMN 17 (computationally predicted pathway/genome database)

Reaction steps:
1. L-leucine + 2-oxoglutarate <=> L-glutamate + 4-methyl-2-oxopentanoate (EC 2.6.1.6, 2.6.1.42)
   enzyme: leucine transaminase, encoded by Os03g0106400, Os10g0549500, Os05g0558400, Os03g0231600, Os03g0359100, Os04g0559400
2. 4-methyl-2-oxopentanoate + coenzyme A + NAD+ => 3-methylbutanoyl-CoA + CO2 + NADH (EC 1.2.1.25)
   no enzyme is linked to this step in the database
3. 3-methylbutanoyl-CoA + ETF-Oxidized + H+ => 3-methylcrotonyl-CoA + ETF-Reduced (EC 1.3.8.4)
   enzyme: isovaleryl-CoA dehydrogenase, encoded by Os05g0125500
4. 3-methylcrotonyl-CoA + hydrogen carbonate + ATP => 3-methylglutaconyl-CoA + ADP + phosphate + H+ (EC 6.4.1.4)
   enzyme: methylcrotonoyl-CoA carboxylase, encoded by Os12g0605800, Os08g0424200
5. H2O + 3-methylglutaconyl-CoA <=> (S)-3-hydroxy-3-methylglutaryl-CoA (EC 4.2.1.18)
   enzyme: methylglutaconyl-CoA hydratase, encoded by Os02g0654100, Os02g0654000
6. (S)-3-hydroxy-3-methylglutaryl-CoA => acetoacetate + acetyl-CoA (EC 4.1.3.4)
   enzyme: hydroxymethylglutaryl-CoA lyase, encoded by Os12g0134000, Os11g0137200, Os01g0269000

Genes (14): Os03g0106400, Os10g0549500, Os05g0558400, Os03g0231600, Os03g0359100, Os04g0559400, Os05g0125500, Os12g0605800, Os08g0424200, Os02g0654100, Os02g0654000, Os12g0134000, Os11g0137200, Os01g0269000

Pathway name: L-leucine degradation I

Identifier: LEU-DEG2-PWY
Pathway class: L-leucine Degradation
Linked pathways: (S)-3-hydroxy-3-methylglutaryl-CoA -> mevalonate pathway I (eukaryotes and bacteria)
References: PMID 773366, 4150714, 13892210, 6773935, 6304077, 10601206, 15078537, 20490788

Summary:
Supporting evidence for this pathway in Oryza sativa Japonica Group: This pathway is on the list of Common Viridiplantae Pathways (CVP) generated for the COMET project, which includes pathways that are thought to be present in all or most Viridiplantae species including algae. All UPP pathways are automatically imported into databases regardless of Pathologic predictions. Summary from MetaCyc: L-leucine is one of the three main branched chain amino acids (BCAAs), along with L-isoleucine and L-valine. The catabolic pathways of the BCAAs can be divided into two sequential series of reactions, referred to as the common pathway and the distal pathway. The common pathway includes the enzymes branched-chain-amino-acid aminotransferase, CPLX8J2-279, and 2-methylacyl-CoA dehydrogenase. These three enzymes catalyze the conversion of all three BCAAs to their respective acyl-CoA derivatives (methylacrylyl-CoA, 3-methylcrotonyl-CoA, and (E)-2-methylcrotonoyl-CoA for L-valine, L-leucine, and L-isoleucine, respectively), though the intermediates formed by these enzymes are different for the different amino acids. The distal parts of the pathways are completely different for the three BCAAs, and comprise enzymes specific for each amino acid [PMID 773366]. This Leucine degradation pathway is wide spread, and is found in microorganisms, higher plants, and animals, including mammals. The catabolism of L-leucine begins with its transamination to 4-methyl-2-oxopentanoate, followed by oxidative decarboxylation to 3-methylbutanoyl-CoA. 3-methylbutanoyl-CoA then undergoes a four-step process, involving dehydrogenation to 3-methylcrotonyl-CoA, carboxylation to 3-methylglutaconyl-CoA, hydration to (S)-3-hydroxy-3-methylglutaryl-CoA, and finally a thioester hydrolysis forming acetyl-CoA and acetoacetate [PMID 4150714]. Leucine degradation is different from the degradation of the other branched-chain amino acids, in that it includes a carboxylation step. The CO2 fixing enzyme, methylcrotonyl-CoA carboxylase, requires a biotin cofactor. In adipocytes, unlike other tissues, leucine is a significant precursor for fatty acid and sterol biosynthesis, especially in the presence of glucose [PMID 13892210]. Furthermore, leucine apparently serves as a source of nitrogen for synthesis of L-glutamine and, to lesser extents, L-glutamate and L-alanine, which are released by adipocytes [PMID 6773935] and can serve as substrates for gluconeogenesis in liver and kidney [PMID 6304077]. It should be mentioned that alternative leucine degradation pathways exist. In one such pathway, documented in Clostridium sporogenes, leucine is degraded to isobutanoate and acetate via β-leucine (see L-leucine degradation II). Additional pathways which are currently not characterized very well include the conversion of leucine to acetone by members of the Vibrio family [PMID 10601206], and the catabolism of leucine to branched-chain fatty acids in Staphylococcus xylosus [PMID 15078537]. A portion of this leucine degradation pathway also participates in the final phase of the acyclic terpene utilization pathway, beginning at 3-methylcrotonyl-CoA as shown in the pathway link from cis-geranyl-CoA degradation. The acyclic terpene utilization pathway includes pathways citronellol degradation, cis-geranyl-CoA degradation and this pathway, with its associated pathway link to acetoacetate degradation (to acetyl CoA). In species of Pseudomonas the enzymes of L-leucine/3-methylbutanoate utilization are encoded in the liuRABCDE gene cluster (reviewed in [PMID 20490788]).
